TRNA-queuosine biosynthesis in Tetragenococcus muriaticus 3MR10-3

Class: tRNA modification. Proteins placed by automatic annotation (unreviewed entries).

Member: tRNA-guanosine(34) preQ1 transglycosylase (EC 2.4.2.29). Genes: tgt (TMU3MR103_0212, A0A091C580)
  7-aminomethyl-7-carbaguanine + guanosine(34) in tRNA = 7-aminomethyl-7-carbaguanosine(34) in tRNA + guanine [RHEA:24104]
Member: S-adenosylmethionine:tRNA ribosyltransferase-isomerase (EC 2.4.99.17). Genes: queA (TMU3MR103_0210, A0A091C7T7)
  7-aminomethyl-7-carbaguanosine(34) in tRNA + S-adenosyl-L-methionine = epoxyqueuosine(34) in tRNA + adenine + L-methionine + 2 H(+) [RHEA:32155]
